Heme O biosynthesis in Photobacterium chitinilyticum

Class: Porphyrin-containing compound metabolism. Proteins placed by automatic annotation (unreviewed entries).

Sub-pathway: heme O from protoheme
Step 1 of 1: heme o synthase (EC 2.5.1.141). Genes: cyoE (EDI28_16960, A0A3S3RZM2)
  heme b + (2E,6E)-farnesyl diphosphate + H2O = Fe(II)-heme o + diphosphate [RHEA:28070]
